L-tryptophan biosynthesis in Prevotella micans F0438

Class: Amino-acid biosynthesis. Proteins placed by automatic annotation (unreviewed entries).

Sub-pathway: L-tryptophan from chorismate
Step 3 of 5: phosphoribosylanthranilate isomerase (EC 5.3.1.24). Genes: trpF (HMPREF9140_00774, H1Q1I6)
  N-(5-phospho-beta-D-ribosyl)anthranilate = 1-(2-carboxyphenylamino)-1-deoxy-D-ribulose 5-phosphate [RHEA:21540]
